long-chain fatty acid activation

Organism: Zea mays Ki3
Source: MaizeGDB_E2P2_Ki3 E2P2 pathway table (computationally predicted pathway/genome database)

Identifier: PWY-5143
Synonyms: long-chain acyl-CoA synthetase pathway
Pathway class: Metabolite Activation; Fatty Acid and Lipid Biosynthesis
Evidence in the reference record: experimental

Summary (from the reference record of this pathway):
Acyl-CoA synthetases (ACS) are important in intracellular movements of fatty acids. Intracellular membranes are generally barriers of acyl-CoAs, thus fatty acid transport involves the generation of free fatty acids and subsequent activation to acyl-CoAs after crossing the membrane. Acyl-CoAs are substrates for the biosynthesis of seed storage lipids, membrane lipids, wax, cutin and suberin. In plant cells, ACS activity has been detected in plastids, oil bodies, peroxisomes, mitochondria, and the ER. The Arabidopsis genome has nine functional genes encoding acyl-CoA synthetase[PMID 12177484]. Genetic and biochemical evidence have sorted physiological roles for some of them. The plastidial LACS9 contributes to the activation of de novo synthesized fatty acids during their exporting from the chloroplast[PMID 12177483]. LACS6 and LACS7 are peroxisome-localized and are involved in fatty acids beta-oxidation (fatty acid β-oxidation II (peroxisome)) in the peroxisome[PMID 12366803]. LACS2 is required for cutin biosynthesis (cutin biosynthesis). LACS2 was shown to activate the cutin monomer 16-hydroxypalmitate[PMID 14973169]. The resulted 16-hydroxypalmitoyl-CoA is a substrate for the second hydroxylation to yield another cutin monomer 10,16-dihydroxypalmitate.

Reaction steps:
1. a long-chain fatty acid + coenzyme A + ATP => a long-chain fatty acyl-CoA + diphosphate + AMP (EC 6.2.1.3; RXN-7904)
   enzyme: long-chain-fatty-acid--CoA ligase, encoded by Zm00029ab084800, Zm00029ab096430, Zm00029ab122200, Zm00029ab157740, Zm00029ab162290, Zm00029ab163640, Zm00029ab202760, Zm00029ab203580, Zm00029ab207820, Zm00029ab209040, Zm00029ab337720, Zm00029ab381100, Zm00029ab392630, Zm00029ab422220, Zm00029ab425530, Zm00029ab429600, Zm00029ab436010, Zm00029ab453190

Genes (18): Zm00029ab084800, Zm00029ab096430, Zm00029ab122200, Zm00029ab157740, Zm00029ab162290, Zm00029ab163640, Zm00029ab202760, Zm00029ab203580, Zm00029ab207820, Zm00029ab209040, Zm00029ab337720, Zm00029ab381100, Zm00029ab392630, Zm00029ab422220, Zm00029ab425530, Zm00029ab429600, Zm00029ab436010, Zm00029ab453190
